Regulon: maker-scaffold883-snap-gene-0.22 targets (part 1 of 2)
Species: Eragrostis tef
Database: PlantRegMap
Method: promoter scan with the factor's binding motif, no further support

Genes with the motif in their promoter (1130):
augustus_masked-C8544553-abinit-gene-0.0, augustus_masked-scaffold101-abinit-gene-1.0, augustus_masked-scaffold10158-abinit-gene-0.1, augustus_masked-scaffold1039-abinit-gene-0.9, augustus_masked-scaffold11999-abinit-gene-0.2, augustus_masked-scaffold12238-abinit-gene-0.1, augustus_masked-scaffold12256-abinit-gene-0.2, augustus_masked-scaffold1265-abinit-gene-0.9, augustus_masked-scaffold1326-abinit-gene-0.2, augustus_masked-scaffold1327-abinit-gene-4.6, augustus_masked-scaffold133-abinit-gene-0.7, augustus_masked-scaffold13620-abinit-gene-0.10, augustus_masked-scaffold1433-abinit-gene-3.3, augustus_masked-scaffold1497-abinit-gene-0.4, augustus_masked-scaffold1580-abinit-gene-2.3, augustus_masked-scaffold1580-abinit-gene-2.4, augustus_masked-scaffold1590-abinit-gene-0.1, augustus_masked-scaffold181-abinit-gene-0.5, augustus_masked-scaffold181-abinit-gene-1.8, augustus_masked-scaffold1859-abinit-gene-1.4, augustus_masked-scaffold1910-abinit-gene-0.7, augustus_masked-scaffold2028-abinit-gene-2.2, augustus_masked-scaffold2034-abinit-gene-0.4, augustus_masked-scaffold2066-abinit-gene-0.12, augustus_masked-scaffold2112-abinit-gene-1.8,
augustus_masked-scaffold22110-abinit-gene-0.0, augustus_masked-scaffold2218-abinit-gene-0.2, augustus_masked-scaffold2371-abinit-gene-0.5, augustus_masked-scaffold2397-abinit-gene-3.8, augustus_masked-scaffold243-abinit-gene-1.4, augustus_masked-scaffold2689-abinit-gene-0.1, augustus_masked-scaffold2806-abinit-gene-0.11, augustus_masked-scaffold2958-abinit-gene-1.8, augustus_masked-scaffold3009-abinit-gene-0.9, augustus_masked-scaffold3151-abinit-gene-0.3, augustus_masked-scaffold3229-abinit-gene-0.0, augustus_masked-scaffold3267-abinit-gene-2.13, augustus_masked-scaffold3290-abinit-gene-0.3, augustus_masked-scaffold3371-abinit-gene-0.0, augustus_masked-scaffold3564-abinit-gene-0.2, augustus_masked-scaffold3569-abinit-gene-0.12, augustus_masked-scaffold3571-abinit-gene-0.7, augustus_masked-scaffold362-abinit-gene-1.22, augustus_masked-scaffold3820-abinit-gene-0.0, augustus_masked-scaffold3838-abinit-gene-0.1, augustus_masked-scaffold3852-abinit-gene-1.1, augustus_masked-scaffold3997-abinit-gene-1.3, augustus_masked-scaffold4027-abinit-gene-1.1, augustus_masked-scaffold404-abinit-gene-4.11, augustus_masked-scaffold4069-abinit-gene-0.2,
augustus_masked-scaffold4071-abinit-gene-0.2, augustus_masked-scaffold4117-abinit-gene-1.0, augustus_masked-scaffold4278-abinit-gene-1.5, augustus_masked-scaffold430-abinit-gene-0.4, augustus_masked-scaffold430-abinit-gene-0.5, augustus_masked-scaffold4338-abinit-gene-0.1, augustus_masked-scaffold4687-abinit-gene-1.16, augustus_masked-scaffold485-abinit-gene-0.3, augustus_masked-scaffold5380-abinit-gene-0.5, augustus_masked-scaffold5558-abinit-gene-0.0, augustus_masked-scaffold5600-abinit-gene-0.2, augustus_masked-scaffold5601-abinit-gene-2.10, augustus_masked-scaffold5635-abinit-gene-1.2, augustus_masked-scaffold5645-abinit-gene-0.3, augustus_masked-scaffold5871-abinit-gene-0.8, augustus_masked-scaffold6018-abinit-gene-1.3, augustus_masked-scaffold6027-abinit-gene-0.2, augustus_masked-scaffold6255-abinit-gene-1.6, augustus_masked-scaffold6447-abinit-gene-0.1, augustus_masked-scaffold654-abinit-gene-0.6, augustus_masked-scaffold6546-abinit-gene-0.7, augustus_masked-scaffold682-abinit-gene-0.2, augustus_masked-scaffold6890-abinit-gene-0.6, augustus_masked-scaffold7017-abinit-gene-0.2, augustus_masked-scaffold7136-abinit-gene-0.0,
augustus_masked-scaffold7335-abinit-gene-0.4, augustus_masked-scaffold7395-abinit-gene-0.2, augustus_masked-scaffold7483-abinit-gene-0.0, augustus_masked-scaffold7562-abinit-gene-0.5, augustus_masked-scaffold7608-abinit-gene-0.5, augustus_masked-scaffold8096-abinit-gene-0.2, augustus_masked-scaffold819-abinit-gene-0.0, augustus_masked-scaffold8352-abinit-gene-0.1, augustus_masked-scaffold880-abinit-gene-3.10, augustus_masked-scaffold8814-abinit-gene-0.5, augustus_masked-scaffold885-abinit-gene-0.0, augustus_masked-scaffold907-abinit-gene-0.2, augustus_masked-scaffold9608-abinit-gene-0.2, augustus_masked-scaffold9623-abinit-gene-0.4, augustus_masked-scaffold981-abinit-gene-2.4, augustus_masked-scaffold9972-abinit-gene-0.8, maker-scaffold10016-snap-gene-0.12, maker-scaffold1004-snap-gene-1.33, maker-scaffold1007-snap-gene-0.46, maker-scaffold1007-snap-gene-1.58, maker-scaffold10091-augustus-gene-0.17, maker-scaffold10152-augustus-gene-0.11, maker-scaffold10181-augustus-gene-0.13, maker-scaffold1019-augustus-gene-0.33, maker-scaffold10194-snap-gene-0.9,
maker-scaffold10225-snap-gene-0.22, maker-scaffold10236-augustus-gene-0.40, maker-scaffold10236-snap-gene-0.50, maker-scaffold10243-snap-gene-0.17, maker-scaffold10273-augustus-gene-0.23, maker-scaffold1028-augustus-gene-2.29, maker-scaffold10284-augustus-gene-0.43, maker-scaffold1029-augustus-gene-1.27, maker-scaffold1039-augustus-gene-0.44, maker-scaffold10416-augustus-gene-0.28, maker-scaffold1044-snap-gene-0.44, maker-scaffold105-augustus-gene-2.47, maker-scaffold105-augustus-gene-4.47, maker-scaffold1050-snap-gene-0.50, maker-scaffold1052-augustus-gene-1.42, maker-scaffold1056-snap-gene-0.44, maker-scaffold10560-augustus-gene-0.33, maker-scaffold10575-augustus-gene-0.7, maker-scaffold10582-augustus-gene-0.23, maker-scaffold10604-snap-gene-0.28, maker-scaffold10605-snap-gene-0.25, maker-scaffold1062-augustus-gene-3.38, maker-scaffold1064-augustus-gene-3.15, maker-scaffold1068-augustus-gene-0.34, maker-scaffold1068-augustus-gene-2.41,
maker-scaffold10791-snap-gene-0.43, maker-scaffold10805-augustus-gene-0.14, maker-scaffold1083-snap-gene-3.26, maker-scaffold10898-augustus-gene-0.22, maker-scaffold1090-snap-gene-0.22, maker-scaffold1092-augustus-gene-1.33, maker-scaffold10960-augustus-gene-1.35, maker-scaffold1101-snap-gene-0.32, maker-scaffold11034-augustus-gene-0.36, maker-scaffold11034-snap-gene-0.40, maker-scaffold11060-snap-gene-0.38, maker-scaffold11114-augustus-gene-0.45, maker-scaffold1115-augustus-gene-0.31, maker-scaffold112-augustus-gene-0.22, maker-scaffold1125-augustus-gene-0.29, maker-scaffold1134-augustus-gene-0.20, maker-scaffold1136-augustus-gene-1.13, maker-scaffold1142-snap-gene-1.42, maker-scaffold11497-augustus-gene-0.21, maker-scaffold1156-augustus-gene-2.30, maker-scaffold11605-snap-gene-0.44, maker-scaffold1167-augustus-gene-0.15, maker-scaffold1176-augustus-gene-0.17, maker-scaffold11802-snap-gene-0.5, maker-scaffold11806-augustus-gene-0.7,
maker-scaffold1184-snap-gene-0.26, maker-scaffold119-snap-gene-1.50, maker-scaffold11926-snap-gene-0.29, maker-scaffold1197-augustus-gene-3.47, maker-scaffold1197-augustus-gene-4.19, maker-scaffold1197-snap-gene-1.52, maker-scaffold11981-augustus-gene-0.11, maker-scaffold12097-snap-gene-0.16, maker-scaffold1210-augustus-gene-0.25, maker-scaffold1211-snap-gene-0.48, maker-scaffold12111-snap-gene-0.6, maker-scaffold12271-augustus-gene-0.14, maker-scaffold1231-augustus-gene-0.29, maker-scaffold1235-snap-gene-0.35, maker-scaffold12356-snap-gene-0.14, maker-scaffold1240-snap-gene-1.56, maker-scaffold1246-augustus-gene-0.30, maker-scaffold12491-augustus-gene-0.10, maker-scaffold12662-snap-gene-0.23, maker-scaffold1279-snap-gene-1.46, maker-scaffold12799-snap-gene-0.12, maker-scaffold1281-augustus-gene-1.39, maker-scaffold1281-snap-gene-1.60, maker-scaffold12818-snap-gene-0.35, maker-scaffold1285-augustus-gene-0.28,
maker-scaffold12892-snap-gene-0.46, maker-scaffold1290-augustus-gene-0.35, maker-scaffold12918-augustus-gene-0.5, maker-scaffold12988-augustus-gene-0.19, maker-scaffold1302-snap-gene-1.40, maker-scaffold1304-augustus-gene-0.34, maker-scaffold1304-snap-gene-0.42, maker-scaffold1305-snap-gene-1.19, maker-scaffold1314-augustus-gene-3.45, maker-scaffold1314-augustus-gene-3.48, maker-scaffold1316-augustus-gene-0.35, maker-scaffold13211-snap-gene-0.6, maker-scaffold1325-augustus-gene-2.6, maker-scaffold1326-augustus-gene-1.17, maker-scaffold13262-snap-gene-0.11, maker-scaffold13398-snap-gene-0.13, maker-scaffold1346-augustus-gene-1.46, maker-scaffold1346-augustus-gene-2.38, maker-scaffold1346-snap-gene-1.48, maker-scaffold1346-snap-gene-2.57, maker-scaffold13581-snap-gene-0.9, maker-scaffold1362-snap-gene-1.39, maker-scaffold1364-augustus-gene-0.28, maker-scaffold1365-augustus-gene-0.32, maker-scaffold1365-snap-gene-0.41,
maker-scaffold1365-snap-gene-2.35, maker-scaffold1366-augustus-gene-0.30, maker-scaffold13666-augustus-gene-0.44, maker-scaffold13666-augustus-gene-0.45, maker-scaffold137-augustus-gene-0.31, maker-scaffold138-augustus-gene-0.45, maker-scaffold13801-augustus-gene-0.5, maker-scaffold13892-augustus-gene-0.37, maker-scaffold13930-augustus-gene-0.6, maker-scaffold13972-snap-gene-0.28, maker-scaffold1407-snap-gene-2.40, maker-scaffold1414-augustus-gene-0.12, maker-scaffold1416-snap-gene-0.43, maker-scaffold1418-snap-gene-1.50, maker-scaffold14186-augustus-gene-0.16, maker-scaffold14287-augustus-gene-0.11, maker-scaffold1434-augustus-gene-2.27, maker-scaffold14372-snap-gene-0.14, maker-scaffold1441-snap-gene-0.39, maker-scaffold1441-snap-gene-0.40, maker-scaffold1444-snap-gene-0.8, maker-scaffold1452-snap-gene-0.44, maker-scaffold1452-snap-gene-0.52, maker-scaffold146-snap-gene-0.38, maker-scaffold1468-augustus-gene-0.37,
maker-scaffold1471-snap-gene-0.26, maker-scaffold14907-augustus-gene-0.5, maker-scaffold15-augustus-gene-1.42, maker-scaffold1502-snap-gene-0.38, maker-scaffold15035-augustus-gene-0.7, maker-scaffold1504-snap-gene-0.33, maker-scaffold1508-augustus-gene-1.41, maker-scaffold1513-augustus-gene-0.29, maker-scaffold1531-augustus-gene-0.11, maker-scaffold1534-snap-gene-0.18, maker-scaffold1536-augustus-gene-2.36, maker-scaffold1538-augustus-gene-0.29, maker-scaffold15439-snap-gene-0.0, maker-scaffold15439-snap-gene-0.1, maker-scaffold15472-snap-gene-0.12, maker-scaffold1551-snap-gene-0.32, maker-scaffold15525-snap-gene-0.13, maker-scaffold15592-snap-gene-0.5, maker-scaffold15597-augustus-gene-0.13, maker-scaffold1562-snap-gene-0.61, maker-scaffold1568-augustus-gene-1.22, maker-scaffold15813-augustus-gene-0.15, maker-scaffold1584-snap-gene-0.20, maker-scaffold1585-augustus-gene-0.41, maker-scaffold159-augustus-gene-0.27,
maker-scaffold1590-augustus-gene-1.13, maker-scaffold1595-augustus-gene-2.22, maker-scaffold1596-snap-gene-0.39, maker-scaffold1597-snap-gene-1.48, maker-scaffold1614-augustus-gene-1.30, maker-scaffold1614-augustus-gene-1.34, maker-scaffold16157-augustus-gene-0.9, maker-scaffold1626-snap-gene-0.1, maker-scaffold1628-snap-gene-0.23, maker-scaffold16381-augustus-gene-0.11, maker-scaffold166-snap-gene-1.37, maker-scaffold1667-snap-gene-1.17, maker-scaffold1671-snap-gene-1.44, maker-scaffold1673-augustus-gene-0.41, maker-scaffold1676-augustus-gene-0.30, maker-scaffold16829-augustus-gene-0.8, maker-scaffold1691-augustus-gene-0.34, maker-scaffold1691-snap-gene-0.35, maker-scaffold1723-snap-gene-0.24, maker-scaffold1733-snap-gene-1.21, maker-scaffold1749-augustus-gene-1.29, maker-scaffold175-augustus-gene-1.19, maker-scaffold1753-snap-gene-1.36, maker-scaffold17543-augustus-gene-0.10, maker-scaffold1758-augustus-gene-3.32,
maker-scaffold1767-augustus-gene-0.28, maker-scaffold1767-augustus-gene-1.28, maker-scaffold17729-augustus-gene-0.13, maker-scaffold180-augustus-gene-0.29, maker-scaffold1801-augustus-gene-0.24, maker-scaffold1807-snap-gene-0.8, maker-scaffold1809-augustus-gene-0.34, maker-scaffold181-augustus-gene-1.48, maker-scaffold181-augustus-gene-3.34, maker-scaffold1818-snap-gene-1.41, maker-scaffold182-snap-gene-0.27, maker-scaffold1822-augustus-gene-0.26, maker-scaffold1827-augustus-gene-0.26, maker-scaffold1827-snap-gene-1.6, maker-scaffold18281-augustus-gene-0.2, maker-scaffold1832-snap-gene-1.47, maker-scaffold1834-snap-gene-0.53, maker-scaffold18379-augustus-gene-0.7, maker-scaffold18379-snap-gene-0.9, maker-scaffold1846-snap-gene-0.54, maker-scaffold1850-augustus-gene-0.34, maker-scaffold1859-snap-gene-1.42, maker-scaffold186-augustus-gene-0.26, maker-scaffold187-augustus-gene-0.18, maker-scaffold1890-snap-gene-0.13,
maker-scaffold1899-augustus-gene-1.28, maker-scaffold190-snap-gene-0.49, maker-scaffold190-snap-gene-3.19, maker-scaffold1902-augustus-gene-0.36, maker-scaffold1906-augustus-gene-1.40, maker-scaffold1910-augustus-gene-0.25, maker-scaffold1919-augustus-gene-0.32, maker-scaffold1932-snap-gene-0.38, maker-scaffold1934-augustus-gene-1.46, maker-scaffold1934-augustus-gene-1.49, maker-scaffold1936-augustus-gene-0.27, maker-scaffold194-augustus-gene-0.34, maker-scaffold1946-augustus-gene-1.60, maker-scaffold1946-snap-gene-1.65, maker-scaffold1979-snap-gene-1.28, maker-scaffold1981-snap-gene-1.28, maker-scaffold1994-snap-gene-0.38, maker-scaffold1996-augustus-gene-1.38, maker-scaffold20-augustus-gene-1.40, maker-scaffold20-augustus-gene-2.28, maker-scaffold20-snap-gene-2.34, maker-scaffold200-snap-gene-0.42, maker-scaffold2011-augustus-gene-1.21, maker-scaffold2021-augustus-gene-0.32, maker-scaffold2025-augustus-gene-2.27,
maker-scaffold203-snap-gene-1.35, maker-scaffold204-snap-gene-1.25, maker-scaffold2042-augustus-gene-2.32, maker-scaffold2045-augustus-gene-1.25, maker-scaffold205-augustus-gene-0.9, maker-scaffold2066-augustus-gene-0.40, maker-scaffold2070-augustus-gene-0.40, maker-scaffold2071-snap-gene-2.46, maker-scaffold2085-snap-gene-1.39, maker-scaffold2085-snap-gene-1.44, maker-scaffold2092-snap-gene-0.33, maker-scaffold2093-augustus-gene-2.17, maker-scaffold21-augustus-gene-4.39, maker-scaffold210-augustus-gene-0.31, maker-scaffold2112-augustus-gene-1.34, maker-scaffold2113-snap-gene-0.36, maker-scaffold2116-augustus-gene-1.23, maker-scaffold2125-augustus-gene-0.8, maker-scaffold2134-augustus-gene-1.28, maker-scaffold2154-augustus-gene-1.22, maker-scaffold2155-augustus-gene-3.38, maker-scaffold2156-augustus-gene-0.30, maker-scaffold21566-augustus-gene-0.2, maker-scaffold21582-snap-gene-0.2, maker-scaffold21670-snap-gene-0.4,
maker-scaffold2169-snap-gene-2.37, maker-scaffold217-augustus-gene-0.33, maker-scaffold217-augustus-gene-1.42, maker-scaffold2199-snap-gene-1.42, maker-scaffold2205-augustus-gene-2.10, maker-scaffold222-snap-gene-0.12, maker-scaffold2224-augustus-gene-0.28, maker-scaffold2227-snap-gene-1.45, maker-scaffold2227-snap-gene-2.8, maker-scaffold2242-snap-gene-0.34, maker-scaffold2244-augustus-gene-2.28, maker-scaffold2244-augustus-gene-3.32, maker-scaffold2244-snap-gene-1.58, maker-scaffold2251-snap-gene-0.28, maker-scaffold2252-augustus-gene-0.47, maker-scaffold2256-augustus-gene-1.13, maker-scaffold2258-augustus-gene-0.26, maker-scaffold226-augustus-gene-1.34, maker-scaffold2262-augustus-gene-0.18, maker-scaffold2267-snap-gene-1.32, maker-scaffold2281-augustus-gene-0.34, maker-scaffold2290-snap-gene-1.25, maker-scaffold23-augustus-gene-0.37, maker-scaffold2300-snap-gene-0.47, maker-scaffold2301-snap-gene-1.62,
maker-scaffold2301-snap-gene-1.70, maker-scaffold2306-augustus-gene-0.20, maker-scaffold233-augustus-gene-1.26, maker-scaffold233-snap-gene-1.36, maker-scaffold2348-snap-gene-0.19, maker-scaffold236-snap-gene-0.16, maker-scaffold2360-augustus-gene-1.51, maker-scaffold2360-snap-gene-2.55, maker-scaffold2368-augustus-gene-0.28, maker-scaffold2369-snap-gene-1.40, maker-scaffold237-snap-gene-1.12, maker-scaffold2373-snap-gene-0.28, maker-scaffold2387-snap-gene-0.28, maker-scaffold2400-snap-gene-1.45, maker-scaffold2404-snap-gene-1.48, maker-scaffold2404-snap-gene-1.51, maker-scaffold2404-snap-gene-1.52, maker-scaffold2421-augustus-gene-2.4, maker-scaffold2428-snap-gene-0.47, maker-scaffold2431-augustus-gene-0.24, maker-scaffold2443-augustus-gene-1.37, maker-scaffold2443-snap-gene-4.41, maker-scaffold2449-augustus-gene-0.31, maker-scaffold2449-snap-gene-0.43, maker-scaffold2455-snap-gene-0.15,
maker-scaffold247-snap-gene-0.29, maker-scaffold2490-snap-gene-0.35, maker-scaffold2506-augustus-gene-0.29, maker-scaffold2509-augustus-gene-0.32, maker-scaffold2509-augustus-gene-0.34, maker-scaffold2509-snap-gene-1.43, maker-scaffold2515-augustus-gene-0.4, maker-scaffold2523-snap-gene-0.16, maker-scaffold2530-snap-gene-0.44, maker-scaffold2536-augustus-gene-0.37, maker-scaffold2546-augustus-gene-0.25, maker-scaffold2550-augustus-gene-0.41, maker-scaffold2557-snap-gene-0.34, maker-scaffold256-augustus-gene-1.27, maker-scaffold2563-augustus-gene-0.39, maker-scaffold2563-snap-gene-0.49, maker-scaffold2566-augustus-gene-0.37, maker-scaffold2574-snap-gene-0.12, maker-scaffold2575-augustus-gene-0.23, maker-scaffold2580-snap-gene-0.36, maker-scaffold2585-snap-gene-0.45, maker-scaffold2600-snap-gene-2.42, maker-scaffold2604-snap-gene-1.8, maker-scaffold2615-augustus-gene-2.37, maker-scaffold2628-snap-gene-1.53,
maker-scaffold263-snap-gene-0.55, maker-scaffold2654-augustus-gene-1.34, maker-scaffold2662-augustus-gene-1.33, maker-scaffold2670-snap-gene-1.28, maker-scaffold2675-augustus-gene-0.34, maker-scaffold2689-augustus-gene-0.20, maker-scaffold2693-snap-gene-0.17, maker-scaffold2693-snap-gene-0.18, maker-scaffold2698-augustus-gene-0.34, maker-scaffold271-augustus-gene-0.28, maker-scaffold271-augustus-gene-1.29, maker-scaffold271-augustus-gene-1.34, maker-scaffold2715-snap-gene-0.16, maker-scaffold2729-snap-gene-0.44, maker-scaffold2738-snap-gene-0.49, maker-scaffold2744-augustus-gene-0.21, maker-scaffold2760-snap-gene-1.41, maker-scaffold2762-augustus-gene-0.31, maker-scaffold2779-augustus-gene-0.46, maker-scaffold2780-snap-gene-0.48, maker-scaffold2786-augustus-gene-0.23, maker-scaffold2788-augustus-gene-3.45, maker-scaffold2788-snap-gene-0.45, maker-scaffold2790-snap-gene-1.45, maker-scaffold281-augustus-gene-0.29,
maker-scaffold281-augustus-gene-1.13, maker-scaffold2810-augustus-gene-0.16, maker-scaffold2811-augustus-gene-0.28, maker-scaffold2812-snap-gene-0.25, maker-scaffold2822-augustus-gene-1.13, maker-scaffold284-augustus-gene-0.29, maker-scaffold284-snap-gene-1.25, maker-scaffold2845-augustus-gene-0.39, maker-scaffold2847-augustus-gene-1.40, maker-scaffold2857-augustus-gene-0.24, maker-scaffold2857-augustus-gene-0.25, maker-scaffold2857-augustus-gene-1.20, maker-scaffold2860-augustus-gene-1.14, maker-scaffold2860-snap-gene-0.22, maker-scaffold2868-augustus-gene-1.45, maker-scaffold2878-augustus-gene-1.33, maker-scaffold2893-augustus-gene-0.32, maker-scaffold2893-augustus-gene-0.35, maker-scaffold2909-snap-gene-1.12, maker-scaffold2924-augustus-gene-0.31, maker-scaffold2928-snap-gene-0.24, maker-scaffold2928-snap-gene-0.29, maker-scaffold2938-augustus-gene-0.42, maker-scaffold297-augustus-gene-0.40, maker-scaffold2972-augustus-gene-0.22,
maker-scaffold2973-augustus-gene-0.10, maker-scaffold2985-augustus-gene-0.19, maker-scaffold3042-augustus-gene-0.38, maker-scaffold3042-snap-gene-0.43, maker-scaffold3047-snap-gene-0.41, maker-scaffold3050-snap-gene-0.30, maker-scaffold3067-snap-gene-0.33, maker-scaffold3070-augustus-gene-0.22, maker-scaffold3074-snap-gene-0.44, maker-scaffold3074-snap-gene-1.17, maker-scaffold3081-augustus-gene-0.26, maker-scaffold3083-augustus-gene-0.25, maker-scaffold3087-snap-gene-1.29, maker-scaffold309-snap-gene-0.26, maker-scaffold3095-augustus-gene-0.21, maker-scaffold3095-augustus-gene-0.24, maker-scaffold3106-snap-gene-0.57, maker-scaffold3116-augustus-gene-2.36, maker-scaffold3120-augustus-gene-0.27, maker-scaffold3140-augustus-gene-2.13, maker-scaffold3167-snap-gene-2.24, maker-scaffold317-snap-gene-0.34, maker-scaffold3174-snap-gene-0.47, maker-scaffold3182-snap-gene-0.42, maker-scaffold3190-augustus-gene-0.26,
maker-scaffold3202-snap-gene-0.11, maker-scaffold3203-augustus-gene-0.35, maker-scaffold3203-snap-gene-1.54, maker-scaffold3208-snap-gene-0.22, maker-scaffold324-snap-gene-0.40, maker-scaffold3258-snap-gene-0.37, maker-scaffold326-augustus-gene-1.41, maker-scaffold3266-augustus-gene-0.31, maker-scaffold3267-snap-gene-3.18, maker-scaffold3271-augustus-gene-1.55, maker-scaffold3272-snap-gene-2.17, maker-scaffold3279-snap-gene-0.31, maker-scaffold3280-snap-gene-0.43, maker-scaffold3316-augustus-gene-0.31, maker-scaffold3316-snap-gene-0.40, maker-scaffold3323-snap-gene-1.59, maker-scaffold3333-augustus-gene-0.44, maker-scaffold3338-augustus-gene-1.22, maker-scaffold334-augustus-gene-0.29, maker-scaffold3368-augustus-gene-0.42, maker-scaffold3387-snap-gene-0.45, maker-scaffold3389-snap-gene-0.26, maker-scaffold3389-snap-gene-0.30, maker-scaffold3423-augustus-gene-1.9, maker-scaffold343-snap-gene-1.31,
maker-scaffold3446-augustus-gene-0.29, maker-scaffold3453-snap-gene-0.42, maker-scaffold3460-snap-gene-0.37, maker-scaffold3468-snap-gene-0.48, maker-scaffold3475-snap-gene-1.10, maker-scaffold3483-augustus-gene-0.26, maker-scaffold3497-snap-gene-0.35, maker-scaffold3506-snap-gene-0.41, maker-scaffold3509-augustus-gene-0.15, maker-scaffold3539-augustus-gene-0.25, maker-scaffold354-augustus-gene-0.30, maker-scaffold354-augustus-gene-0.33, maker-scaffold3548-augustus-gene-2.47, maker-scaffold356-snap-gene-1.42, maker-scaffold3569-snap-gene-1.30, maker-scaffold3578-snap-gene-1.37, maker-scaffold3580-snap-gene-1.20, maker-scaffold3595-augustus-gene-0.22, maker-scaffold3600-snap-gene-0.11, maker-scaffold3604-snap-gene-0.45, maker-scaffold362-snap-gene-0.35, maker-scaffold3622-augustus-gene-0.29, maker-scaffold3639-snap-gene-0.35, maker-scaffold3640-augustus-gene-0.5, maker-scaffold3648-augustus-gene-2.15,
maker-scaffold3665-snap-gene-0.28, maker-scaffold3668-augustus-gene-0.19, maker-scaffold3677-augustus-gene-0.28, maker-scaffold3685-augustus-gene-0.32, maker-scaffold3685-snap-gene-0.38, maker-scaffold3695-snap-gene-0.27, maker-scaffold3705-snap-gene-0.36, maker-scaffold3705-snap-gene-2.46, maker-scaffold3706-augustus-gene-0.29, maker-scaffold371-augustus-gene-0.37, maker-scaffold3712-snap-gene-2.38, maker-scaffold372-augustus-gene-0.26, maker-scaffold3727-augustus-gene-2.16, maker-scaffold3729-augustus-gene-0.29, maker-scaffold3736-snap-gene-0.43, maker-scaffold3736-snap-gene-0.46, maker-scaffold374-augustus-gene-1.22, maker-scaffold376-snap-gene-0.30, maker-scaffold3793-augustus-gene-0.17, maker-scaffold3805-snap-gene-0.34, maker-scaffold3807-snap-gene-2.24, maker-scaffold3818-snap-gene-0.32, maker-scaffold383-snap-gene-1.26, maker-scaffold3861-snap-gene-0.25, maker-scaffold387-augustus-gene-1.23
